DTTP biosynthesis in Haloferax massiliensis

Class: Pyrimidine metabolism. Proteins placed by automatic annotation (unreviewed entries).

Member: thymidylate synthase (EC 2.1.1.45). Genes: thyA (BN996_01209, A0A0D6JPA1)
  dUMP + (6R)-5,10-methylene-5,6,7,8-tetrahydrofolate = 7,8-dihydrofolate + dTMP [RHEA:12104]
